# Multi-process regulation > retrograde signalling > chloroplast-to-nucleus signalling factor (GUN)

Organism: Zea mays
Source: MapMan bin assignment (MapMan store resource 537)

Genes assigned to this bin (1):
- LOC103639469 (pentatricopeptide repeat-containing protein, chloroplastic-like)

Identifier: 27.15.1
Parent bin: Multi-process regulation > retrograde signalling
